# Lipid metabolism > sphingolipid biosynthesis > ceramide kinase

Organism: Malus domestica
Source: MapMan bin assignment (PLAZA 5.0)

Genes assigned to this bin (2):
- MD01G1178000
- MD07G1250200

Identifier: 5.4.13
Parent bin: Lipid metabolism > sphingolipid biosynthesis
